Organism: Halarchaeum grantii. Proteins placed by automatic annotation (unreviewed entries).

Sub-pathway: AMP from IMP
Step 1 of 2: adenylosuccinate synthase (EC 6.3.4.4). Genes: purA (GCM10009037_01520, A0A830F5L9)
  IMP + L-aspartate + GTP = N(6)-(1,2-dicarboxyethyl)-AMP + GDP + phosphate + 2 H(+) [RHEA:15753]
Step 2 of 2: adenylosuccinate lyase (EC 4.3.2.2). Genes: GCM10009037_13950 (A0A830EUI6)
  N(6)-(1,2-dicarboxyethyl)-AMP = fumarate + AMP [RHEA:16853]
  (2S)-2-[5-amino-1-(5-phospho-beta-D-ribosyl)imidazole-4-carboxamido]succinate = 5-amino-1-(5-phospho-beta-D-ribosyl)imidazole-4-carboxamide + fumarate [RHEA:23920]

Pathway: AMP biosynthesis via de novo pathway (purine metabolism) in Halarchaeum grantii.
